Pathway: Mismatch repair - Shigella boydii CDC 3083-94 (serotype 18)
KEGG pathway sbc03430
Organism: Shigella boydii CDC 3083-94 (serotype 18) (Prokaryotes > Bacteria > Enterobacteria > Shigella)
Projected from a reference pathway through KEGG orthologs, so not all of it need apply to this organism.
Class: Genetic Information Processing > Replication and repair

DNA mismatch repair (MMR) is a highly conserved biological pathway that plays a key role in maintaining genomic stability. MMR corrects DNA mismatches generated during DNA replication, thereby preventing mutations from becoming permanent in dividing cells. MMR also suppresses homologous recombination and was recently shown to play a role in DNA damage signaling. Defects in MMR are associated with genome-wide instability, predisposition to certain types of cancer including HNPCC, resistance to certain chemotherapeutic agents, and abnormalities in meiosis and sterility in mammalian systems. The Escherichia coli MMR pathway has been extensively studied and is well characterized. In E. coli, the mismatch-activated MutS-MutL-ATP complex licenses MutH to incise the nearest unmethylated GATC sequence. UvrD and an exonuclease generate a gap. This gap is filled by pol III and DNA ligase. The GATC sites are then methylated by Dam. Several human MMR proteins have been identified based on their homology to E. coli MMR proteins. These include human homologs of MutS and MutL. Although E. coli MutS and MutL proteins are homodimers, human MutS and MutL homologs are heterodimers. The role of hemimethylated dGATC sites as a signal for strand discrimination is not conserved from E. coli to human. Human MMR is presumed to be nick-directed in vivo, and is thought to discriminate daughter and template strands using a strand-specific nick.

Genes
- mutS (SbBS512_E3143): DNA mismatch repair protein MutS [K03555]
- mutL (SbBS512_E4701): DNA mismatch repair protein MutL [K03572]
- mutH (SbBS512_E3031): DNA mismatch repair endonuclease MutH [K03573]
- uvrD (SbBS512_E4273): DNA helicase II [K03657; EC 5.6.2.4]
- sbcB (SbBS512_E1221): exodeoxyribonuclease I [K01141; EC 3.1.11.1]
- xseA (SbBS512_E2885): exodeoxyribonuclease VII, large subunit [K03601; EC 3.1.11.6]
- xseB (SbBS512_E0343): exodeoxyribonuclease VII, small subunit [K03602; EC 3.1.11.6]
- exoX (SbBS512_E2120): exodeoxyribonuclease X [K10857; EC 3.1.11.-]
- recJ (SbBS512_E3312): single-stranded-DNA-specific exonuclease RecJ [K07462; EC 3.1.-.-]
- ssb2 (SbBS512_E4573): single-stranded DNA-binding protein [K03111]
- SbBS512_E0755: putative single stranded DNA-binding protein [K03111]
- ssb (SbBS512_E4087): single-strand binding protein [K03111]
- dnaE (SbBS512_E0177): DNA polymerase III, alpha subunit [K02337; EC 2.7.7.7]
- dnaN (SbBS512_E4224): DNA polymerase III, beta subunit [K02338; EC 2.7.7.7]
- dnaX (SbBS512_E0402): DNA polymerase III, tau subunit [K02343; EC 2.7.7.7]
- holA (SbBS512_E0611): DNA polymerase III, delta subunit [K02340; EC 2.7.7.7]
- holB (SbBS512_E2225): DNA polymerase III, delta' subunit [K02341; EC 2.7.7.7]
- dnaQ (SbBS512_E0211): DNA polymerase III, epsilon subunit [K02342; EC 2.7.7.7]
- holE (SbBS512_E2117): DNA polymerase III, theta subunit [K02345; EC 2.7.7.7]
- holC (SbBS512_E4822): DNA polymerase III, chi subunit [K02339; EC 2.7.7.7]
- holD (SbBS512_E4915): DNA polymerase III, psi subunit [K02344; EC 2.7.7.7]
- dam (SbBS512_E3764): DNA adenine methylase [K06223; EC 2.1.1.72]
